Sulfate assimilation in Crypturellus undulatus

Class: Sulfur metabolism. Proteins placed by automatic annotation (unreviewed entries).

Other members. Genes: Papss1 (CRYUND_R13678, A0A7K4LM95)
